# Base excision repair - Sinomonas atrocyanea
KEGG pathway satk03410
Organism: Sinomonas atrocyanea (Prokaryotes > Bacteria > Actinomycetota > Sinomonas)
Genes are placed on KEGG's reference pathway by orthology. The organism may not use every step.
Class: Genetic Information Processing > Replication and repair

## Genes
SA2016_3300: Endonuclease III [K10773; EC 3.2.2.-, 4.2.99.18]
SA2016_1071: uracil-DNA glycosylase [K03648; EC 3.2.2.27]
SA2016_0290: Fe-S cluster assembly protein HesB [K03575; EC 3.2.2.31]
SA2016_1739: DNA-3-methyladenine glycosidase [K03652; EC 3.2.2.21]
SA2016_1781: hypothetical protein [K10563; EC 3.2.2.23, 4.2.99.18]
SA2016_2405: 5-hydroxymethyluracil DNA glycosylase [K10563; EC 3.2.2.23, 4.2.99.18]
SA2016_0598: DNA glycosylase [K05522; EC 3.2.2.-, 4.2.99.18]
SA2016_2342: Formamidopyrimidine-DNA glycosylase [K05522; EC 3.2.2.-, 4.2.99.18]
SA2016_0604: DNA-3-methyladenine glycosylase ii [K13529; EC 3.2.2.21]
SA2016_0605: 3-methyladenine DNA glycosylase I [K01246; EC 3.2.2.20]
SA2016_3277: Uracil-DNA glycosylase superfamily [K21929; EC 3.2.2.27]
SA2016_0407: exodeoxyribonuclease III [K01142; EC 3.1.11.2]
SA2016_1377: Exodeoxyribonuclease III [K01142; EC 3.1.11.2]
SA2016_1937: DNA polymerase I [K02335; EC 2.7.7.7]
SA2016_1557: DNA ligase [K01972; EC 6.5.1.2]
